RNA biosynthesis > transcriptional regulation > transcription factor (TCX/CPP)
Cucumis sativus, MapMan bin assignment (MapMan store resource 536)

Identifier: 15.5.9
Parent bin: RNA biosynthesis > transcriptional regulation

Genes assigned to this bin (5):
csav3_1g045720 csav3_2g002160 csav3_2g013550 csav3_3g013010 csav3_4g001360
